Selenium micronutrient network (part 2 of 2)
Pan troglodytes pathway, WikiPathways WP15
This pathway was inferred from Homo sapiens pathway WP15.gpml (WP15_r142179) with a 86.0% conversion rate.
Classified as: classic metabolic pathway; selenoamino acid metabolic pathway

- Yamashita S et al. (1973) Acyl-donor specificities of partially purified 1-acylglycerophosphate acyltransferase, 2-acylglycerophosphate acyltransferase and 1-acylglycerophosphorylcholine acyltransferase from rat-liver microsomes. Eur J Biochem. PMID 4774123
- Johnsen IB et al. (2006) Toll-like receptor 3 associates with c-Src tyrosine kinase on endosomes to initiate antiviral signaling. EMBO J. PMID 16858407
- Nilsson A et al. (2006) Absorption and lipoprotein transport of sphingomyelin. J Lipid Res. PMID 16251722
- Jiang LL et al. (1997) Physiological role of D-3-hydroxyacyl-CoA dehydratase/D-3-hydroxyacyl-CoA dehydrogenase bifunctional protein. J Biochem. PMID 9133619
- Steinbrenner H et al. (2009) Protection against reactive oxygen species by selenoproteins. Biochim Biophys Acta. PMID 19268692
- Lijnen HR (2001) Elements of the fibrinolytic system. Ann N Y Acad Sci. PMID 11460480
- Gao Y et al. (2004) Regulation of the selenoprotein SelS by glucose deprivation and endoplasmic reticulum stress - SelS is a novel glucose-regulated protein. FEBS Lett. PMID 15063746
- Houssa B et al. (1997) Cloning of a novel human diacylglycerol kinase (DGKtheta) containing three cysteine-rich domains, a proline-rich region, and a pleckstrin homology domain with an overlapping Ras-associating domain. J Biol Chem. PMID 9099683
- Ho TC et al. (2008) 15-deoxy-Delta(12,14)-prostaglandin J2 induces vascular endothelial cell apoptosis through the sequential activation of MAPKS and p53. J Biol Chem. PMID 18718914
- Huijghebaert SM et al. (1986) Influence of the amino acid moiety on deconjugation of bile acid amidates by cholylglycine hydrolase or human fecal cultures. J Lipid Res. PMID 2876046
- Lund EG et al. (1998) cDNA cloning of mouse and human cholesterol 25-hydroxylases, polytopic membrane proteins that synthesize a potent oxysterol regulator of lipid metabolism. J Biol Chem. PMID 9852097
- Jakobsson A et al. (2006) Fatty acid elongases in mammals: their regulation and roles in metabolism. Prog Lipid Res. PMID 16564093
- Schwarz M et al. (2000) The bile acid synthetic gene 3beta-hydroxy-Delta(5)-C(27)-steroid oxidoreductase is mutated in progressive intrahepatic cholestasis. J Clin Invest. PMID 11067870
- Pyne S et al. (2000) Sphingosine 1-phosphate signalling in mammalian cells. Biochem J. PMID 10880336
- Kamagate A et al. (2008) FoxO1 integrates insulin signaling to VLDL production. Cell Cycle. PMID 18927507
- Kim YI (2009) Role of the MTHFR polymorphisms in cancer risk modification and treatment. Future Oncol. PMID 19450180
- Hansel A et al. (2005) Heterogeneity and function of mammalian MSRs: enzymes for repair, protection and regulation. Biochim Biophys Acta. PMID 15680232
- Jeong D et al. (2002) Selenoprotein W is a glutathione-dependent antioxidant in vivo. FEBS Lett. PMID 12062442
- Gustafsson J (1985) Bile acid synthesis during development. Mitochondrial 12 alpha-hydroxylation in human fetal liver. J Clin Invest. PMID 3919061
- Schafer BL et al. (1992) Molecular cloning of human mevalonate kinase and identification of a missense mutation in the genetic disease mevalonic aciduria. J Biol Chem. PMID 1377680
- Niwa Y et al. (1986) Phospholipid transmethylation and choline phosphotransferase in microsomal fraction of human diseased liver. J Hepatol. PMID 3013986
- Antonenkov VD et al. (1997) Substrate specificities of 3-oxoacyl-CoA thiolase A and sterol carrier protein 2/3-oxoacyl-CoA thiolase purified from normal rat liver peroxisomes. Sterol carrier protein 2/3-oxoacyl-CoA thiolase is involved in the metabolism of 2-methyl-branched fatty acids and bile acid intermediates. J Biol Chem. PMID 9325339
- Lewis GF et al. (2005) New insights into the regulation of HDL metabolism and reverse cholesterol transport. Circ Res. PMID 15976321
- Levin G et al. (2002) Differential metabolism of dihomo-gamma-linolenic acid and arachidonic acid by cyclo-oxygenase-1 and cyclo-oxygenase-2: implications for cellular synthesis of prostaglandin E1 and prostaglandin E2. Biochem J. PMID 11939906
- Draus E et al. (1990) Isolation and characterization of the human liver ethanolamine kinase. Biochim Biophys Acta. PMID 2167130
- Abate A et al. (2000) Synergistic inhibition of cyclooxygenase-2 expression by vitamin E and aspirin. Free Radic Biol Med. PMID 11121721
- Abu-Soud HM et al. (2000) Nitric oxide is a physiological substrate for mammalian peroxidases. J Biol Chem. PMID 11090610
- . PMID 8301225
- Packer L et al. (1995) alpha-Lipoic acid as a biological antioxidant. Free Radic Biol Med. PMID 7649494
- Liu YY et al. (1999) Expression of glucosylceramide synthase, converting ceramide to glucosylceramide, confers adriamycin resistance in human breast cancer cells. J Biol Chem. PMID 9873062
- Ferguson AD et al. (2006) NMR structures of the selenoproteins Sep15 and SelM reveal redox activity of a new thioredoxin-like family. J Biol Chem. PMID 16319061
- Selhub J. (1999) Homocysteine metabolism. Annu Rev Nutr. PMID 10448523
- Ferré P (2004) The biology of peroxisome proliferator-activated receptors: relationship with lipid metabolism and insulin sensitivity. Diabetes. PMID 14749265
- Yamauchi Y et al. (2007) Plasma membrane rafts complete cholesterol synthesis by participating in retrograde movement of precursor sterols. J Biol Chem. PMID 17916561
- Shimojo T et al. (1976) Sphingolipid base metabolism. Stereospecific uptake of proton in the enzymatic conversion of sphinganine 1-phosphate to ethanolamine 1-phosphate. J Biol Chem. PMID 932041
- Franken PA et al. (1992) Purification and characterization of a mutant human platelet phospholipase A2 expressed in Escherichia coli. Cleavage of a fusion protein with cyanogen bromide. Eur J Biochem. PMID 1730245
- Waterham HR et al. (2001) Mutations in the 3beta-hydroxysterol Delta24-reductase gene cause desmosterolosis, an autosomal recessive disorder of cholesterol biosynthesis. Am J Hum Genet. PMID 11519011
- Powis G et al. (2001) Properties and biological activities of thioredoxins. Annu Rev Pharmacol Toxicol. PMID 11264458
- Bates CJ et al. (2002) Selenium status and its correlates in a British national diet and nutrition survey: people aged 65 years and over. J Trace Elem Med Biol. PMID 11878747
- Bütikofer P et al. (1993) Generation of phosphatidic acid during calcium-loading of human erythrocytes. Evidence for a phosphatidylcholine-hydrolyzing phospholipase D. Eur J Biochem. PMID 8386626
- Hesse-Bähr K et al. (2000) The influence of the cytokines Il-1beta and INFgamma on the expression of selenoproteins in the human hepatocarcinoma cell line HepG2. Biofactors. PMID 10705969
- Eberhardt C et al. (1997) Human lysophosphatidic acid acyltransferase. cDNA cloning, expression, and localization to chromosome 9q34.3. J Biol Chem. PMID 9242711
- Kimura M et al. (1983) Purification and characterization of amino-acid N-choloyltransferase from human liver. Hoppe Seylers Z Physiol Chem. PMID 6884990
- Videla LA et al. (2006) Insulin resistance and oxidative stress interdependency in non-alcoholic fatty liver disease. Trends Mol Med. PMID 17049925
- Simmons DL et al. (2004) Cyclooxygenase isozymes: the biology of prostaglandin synthesis and inhibition. Pharmacol Rev. PMID 15317910
- Witkowska AM et al. (2003) A study on soluble intercellular adhesion molecule-1 and selenium in patients with rheumatoid arthritis complicated by vasculitis. Clin Rheumatol. PMID 14677018
- Bakovic M et al. (2007) Metabolic and molecular aspects of ethanolamine phospholipid biosynthesis: the role of CTP:phosphoethanolamine cytidylyltransferase (Pcyt2). Biochem Cell Biol. PMID 17612623
- Malle E et al. (2006) Modification of low-density lipoprotein by myeloperoxidase-derived oxidants and reagent hypochlorous acid. Biochim Biophys Acta. PMID 16698314
- Clifton PM et al. (1985) Effects of serum amyloid A protein (SAA) on composition, size, and density of high density lipoproteins in subjects with myocardial infarction. J Lipid Res. PMID 4086942
- Reilly IA et al. (1987) Inhibition of thromboxane formation in vivo and ex vivo: implications for therapy with platelet inhibitory drugs. Blood. PMID 3790723
- Johnson MR et al. (1989) Radioassay of bile acid coenzyme A:glycine/taurine: N-acyltransferase using an n-butanol solvent extraction procedure. Anal Biochem. PMID 2610352
- Gladyshev VN et al. (1998) A new human selenium-containing protein. Purification, characterization, and cDNA sequence. J Biol Chem. PMID 9535873
- Proctor PH. (1996) Free radicals, uric acid, and human disease. Free Radic Biol Med.. PMID 8846925
- Lu C et al. (2006) Identification and characterization of selenoprotein K: an antioxidant in cardiomyocytes. FEBS Lett. PMID 16962588
- Weisel JW (2005) Fibrinogen and fibrin. Adv Protein Chem. PMID 15837518
- Hoey L et al. (2009) Studies of biomarker responses to intervention with vitamin B-12: a systematic review of randomized controlled trials. Am J Clin Nutr. PMID 19403638
- Serhan CN (1997) Lipoxins and novel aspirin-triggered 15-epi-lipoxins (ATL): a jungle of cell-cell interactions or a therapeutic opportunity? Prostaglandins. PMID 9112289
- Eklund CM (2009) Proinflammatory cytokines in CRP baseline regulation. Adv Clin Chem. PMID 19803417
- Goetzl EJ et al. (1979) Generation of unique mono-hydroxy-eicosatetraenoic acids from arachidonic acid by human neutrophils. J Exp Med. PMID 458381
- Araya Z et al. (1999) 6alpha-hydroxylation of taurochenodeoxycholic acid and lithocholic acid by CYP3A4 in human liver microsomes. Biochim Biophys Acta. PMID 10216279
- Sala A et al. (1990) Leukotriene E4 elimination and metabolism in normal human subjects. J Biol Chem. PMID 2174886
- Semnani RT et al. (2008) Inhibition of TLR3 and TLR4 function and expression in human dendritic cells by helminth parasites. Blood. PMID 18541719
- Galton DJ (1968) Lipogenesis in human adipose tissue. J Lipid Res. PMID 5637427
- Lööf L et al. (1978) Enzymatic sulphation of bile salts in human liver. Biochim Biophys Acta. PMID 698243
- Dubois RN et al. (1998) Cyclooxygenase in biology and disease. FASEB J. PMID 9737710
- Wu C et al. (2009) Should D-dimer testing be used to predict the risk of recurrence after discontinuation of anticoagulant therapy for a first unprovoked episode of venous thromboembolism? Pol Arch Med Wewn. PMID 19413181
- Zamocky M et al. (2008) Evolution of catalases from bacteria to humans. Antioxid Redox Signal. PMID 18498226
- Pikuleva IA et al. (2001) Putative helix F contributes to regioselectivity of hydroxylation in mitochondrial cytochrome P450 27A1. Biochemistry. PMID 11412116
- Agaugué S et al. (2006) 1-Methyl-tryptophan can interfere with TLR signaling in dendritic cells independently of IDO activity. J Immunol. PMID 16887964
- Paz K et al. (1997) A molecular basis for insulin resistance. Elevated serine/threonine phosphorylation of IRS-1 and IRS-2 inhibits their binding to the juxtamembrane region of the insulin receptor and impairs their ability to undergo insulin-induced tyrosine phosphorylation. J Biol Chem. PMID 9368067
- Hoey L et al. (2009) Studies of biomarker responses to intervention with riboflavin: a systematic review. Am J Clin Nutr. PMID 19403631
- Holleran WM et al. . PMID 2246616
- Shen W et al. (2008) Inhibition of TLR activation and up-regulation of IL-1R-associated kinase-M expression by exogenous gangliosides. J Immunol. PMID 18354163
- Kraveka JM et al. (2007) Involvement of dihydroceramide desaturase in cell cycle progression in human neuroblastoma cells. J Biol Chem. PMID 17283068
- Waterham HR et al. (1998) Smith-Lemli-Opitz syndrome is caused by mutations in the 7-dehydrocholesterol reductase gene. Am J Hum Genet. PMID 9683613
- Ho AW et al. (2008) Tumor necrosis factor-alpha up-regulates the expression of CCL2 and adhesion molecules of human proximal tubular epithelial cells through MAPK signaling pathways. Immunobiology. PMID 18656701
- Kwak SE et al. (2009) Pyridoxine 5'-phosphate oxidase, not pyridoxal kinase, involves in long-term potentiation induction in the rat dentate gyrus. Hippocampus. PMID 18680158
- Wang LH et al. (2002) Thromboxane synthase: structure and function of protein and gene. Prostaglandins Other Lipid Mediat. PMID 12432933
- Mancini JA et al. (1993) 5-lipoxygenase-activating protein is an arachidonate binding protein. FEBS Lett. PMID 8440384
- Correa-Cerro LS et al. (2005) 3beta-hydroxysterol Delta7-reductase and the Smith-Lemli-Opitz syndrome. Mol Genet Metab. PMID 15670717
- Pedretti A et al. (2008) Homology modelling of human DHCR24 (seladin-1) and analysis of its binding properties through molecular docking and dynamics simulations. Steroids. PMID 18394665
- Salem N Jr et al. (1999) In vivo conversion of linoleic acid to arachidonic acid in human adults. Prostaglandins Leukot Essent Fatty Acids. PMID 10471130
- Shields DJ et al. (2003) Membrane topography of human phosphatidylethanolamine N-methyltransferase. J Biol Chem. PMID 12431977
- Traupe H et al. (2000) The Conradi-Hünermann-Happle syndrome is caused by mutations in the gene that encodes a 8- 7 sterol isomerase and is biochemically related to the CHILD syndrome. Eur J Dermatol. PMID 10980461
- Leung DW et al. (1998) Molecular cloning of two alternatively spliced forms of human phosphatidic acid phosphatase cDNAs that are differentially expressed in normal and tumor cells. DNA Cell Biol. PMID 9570154
- Tomohiro S et al. (2008) Purification and characterization of human phosphatidylserine synthase 1 and 2. Biochem J. PMID 19014349
- Yamaoka S et al. (2004) Expression cloning of a human cDNA restoring sphingomyelin synthesis and cell growth in sphingomyelin synthase-defective lymphoid cells. J Biol Chem. PMID 14976195
- Traber MG (2007) Vitamin E regulatory mechanisms. Annu Rev Nutr. PMID 17439363
- Chen D et al. (2006) Identification and functional characterization of hCLS1, a human cardiolipin synthase localized in mitochondria. Biochem J. PMID 16716149
- Kovacs E (2005) The serum levels of soluble intercellular adhesion molecule-1 (sICAM-1) and soluble gp130 (sgp130) in different tumour stages. Correlation between the two parameters in progression of malignancy. Biomed Pharmacother. PMID 16202558
- Bianco AC et al. (2006) Deiodinases: implications of the local control of thyroid hormone action. J Clin Invest. PMID 17016550
- Needleman P et al. (1979) Triene prostaglandins: prostacyclin and thromboxane biosynthesis and unique biological properties. Proc Natl Acad Sci U S A. PMID 218223
- Sandrine A et al. (2009) Selenoproteins and protection against oxidative stress: selenoprotein N as a novel player at the crossroads of redox signalling and calcium homeostasis. Antioxid Redox Signal. PMID 19769461
- Smith WL et al. (2001) Why there are two cyclooxygenase isozymes. J Clin Invest. PMID 11413152
- Hahn FM et al. (1996) Human isopentenyl diphosphate: dimethylallyl diphosphate isomerase: overproduction, purification, and characterization. Arch Biochem Biophys. PMID 8806705
- Isseroff RR et al. (1987) Conversion of linoleic acid into arachidonic acid by cultured murine and human keratinocytes. J Lipid Res. PMID 2448410
- Panee J et al. (2007) Selenoprotein H is a redox-sensing high mobility group family DNA-binding protein that up-regulates genes involved in glutathione synthesis and phase II detoxification. J Biol Chem. PMID 17526492
- Molnar J et al. (2008) Serum selenium concentrations correlate significantly with inflammatory biomarker high-sensitive CRP levels in Hungarian gestational diabetic and healthy pregnant women at mid-pregnancy. Biol Trace Elem Res. PMID 17960332
- Heirman I et al. (2006) Blocking tumor cell eicosanoid synthesis by GP x 4 impedes tumor growth and malignancy. Free Radic Biol Med. PMID 16413410
- Peters KL et al. (2002) IRF-3-dependent, NFkappa B- and JNK-independent activation of the 561 and IFN-beta genes in response to double-stranded RNA. Proc Natl Acad Sci U S A. PMID 11972054
- Schnedl WJ et al. . PMID 11307174
- Basu S (2008) F2-isoprostanes in human health and diseases: from molecular mechanisms to clinical implications. Antioxid Redox Signal. PMID 18522490
- Olivier LM et al. (1999) Characterization of phosphomevalonate kinase: chromosomal localization, regulation, and subcellular targeting. J Lipid Res. PMID 10191291
- Zheng L et al. (2004) Apolipoprotein A-I is a selective target for myeloperoxidase-catalyzed oxidation and functional impairment in subjects with cardiovascular disease. J Clin Invest. PMID 15314690
- Johnson J et al. (2007) Protein kinase Calpha is involved in interferon regulatory factor 3 activation and type I interferon-beta synthesis. J Biol Chem. PMID 17296604
- Denis D et al. (1982) Synthesis and biological activities of leukotriene F4 and leukotriene F4 sulfone Prostaglandins.. PMID 6300970
- Moore SA et al. (1995) Docosahexaenoic acid synthesis in human skin fibroblasts involves peroxisomal retroconversion of tetracosahexaenoic acid. J Lipid Res. PMID 8656081
- Finkelstein JD (1998) The metabolism of homocysteine: pathways and regulation. Eur J Pediatr. PMID 9587024
- Galijasevic S et al. (2006) Myeloperoxidase metabolizes thiocyanate in a reaction driven by nitric oxide. Biochemistry. PMID 16430221
- Bowser PA et al. (1978) Sphingomyelinase in pig and human epidermis. J Invest Dermatol. PMID 25935
- Denis D et al. (1982) Synthesis and biological activities of leukotriene F4 and leukotriene F4 sulfone. Prostaglandins.. PMID 6300970
- Doo YC et al. (2005) Associations between C-reactive protein and circulating cell adhesion molecules in patients with unstable angina undergoing coronary intervention and their clinical implication. Clin Cardiol. PMID 15704532
- Hink HU et al. (2002) Peroxidase properties of extracellular superoxide dismutase: role of uric acid in modulating in vivo activity. Arterioscler Thromb Vasc Biol. PMID 12231557
- Singh S et al. (2007) Properties of an unusual heme cofactor in PLP-dependent cystathionine beta-synthase. Nat Prod Rep. PMID 17534535
- Glickman JF et al. (2007) Farnesyl pyrophosphate synthase: real-time kinetics and inhibition by nitrogen-containing bisphosphonates in a scintillation assay. Assay Drug Dev Technol. PMID 17477829
- White BA et al. (1981) Cofactor requiremets for 7 alpha-dehydroxylation of cholic and chenodeoxycholic acid in cell extracts of the intestinal anaerobic bacterium, Eubacterium species V.P.I. 13708. J Lipid Res. PMID 7276750
- Bierbach H (1980) Studies on long chain fatty acid:CoA ligase from human small intestine. Gut. PMID 7429333
- Gao Y et al. (2006) Activation of the selenoprotein SEPS1 gene expression by pro-inflammatory cytokines in HepG2 cells. Cytokine. PMID 16574427
- Lavie CJ et al. (2009) Omega-3 polyunsaturated fatty acids and cardiovascular diseases. J Am Coll Cardiol. PMID 19660687
- Hosaka K et al. (1992) Cloning of a human choline kinase cDNA by complementation of the yeast cki mutation. FEBS Lett. PMID 1618328
- Lu J et al. (2009) Selenoproteins. J Biol Chem. PMID 18757362
- Köhrle J et al. (2005) Selenium, the thyroid, and the endocrine system. Endocr Rev. PMID 16174820
- Kainou T et al. (1999) Identification of the GGPS1 genes encoding geranylgeranyl diphosphate synthases from mouse and human. Biochim Biophys Acta. PMID 10101267
- Yasutomi M et al. (2005) Erythromycin differentially inhibits lipopolysaccharide- or poly(I:C)-induced but not peptidoglycan-induced activation of human monocyte-derived dendritic cells. J Immunol. PMID 16339544
- Shigenaga MK et al. (1989) Urinary 8-hydroxy-2'-deoxyguanosine as a biological marker of in vivo oxidative DNA damage. Proc Natl Acad Sci U S A. PMID 2602371
- Erickson SK et al. (1981) Cholesterol 7 alpha-hydroxylase from human liver: partial purification and reconstruction into defined phospholipid-cholesterol vesicles. J Lipid Res. PMID 7288293
- Lee WH et al. (2008) Structure-activity relationships of human AKR-type oxidoreductases involved in bile acid synthesis: AKR1D1 and AKR1C4. Mol Cell Endocrinol. PMID 19013211
- Guzik TJ et al. (2003) Nitric oxide and superoxide in inflammation and immune regulation. J Physiol Pharmacol.. PMID 14726604
- Miyazaki M et al. (2008) Impaired cytokine response in myeloid dendritic cells in chronic hepatitis C virus infection regardless of enhanced expression of Toll-like receptors and retinoic acid inducible gene-I. J Med Virol. PMID 18428149
- Ghosh J et al. (1998) Inhibition of arachidonate 5-lipoxygenase triggers massive apoptosis in human prostate cancer cells. Proc Natl Acad Sci U S A. PMID 9789062
- Stoffel W et al. . PMID 4386961
- Bosschaerts T et al. (2008) Alternatively activated myeloid cells limit pathogenicity associated with African trypanosomiasis through the IL-10 inducible gene selenoprotein P. J Immunol. PMID 18424738
- Guzik TJ et al. (2003) Nitric oxide and superoxide in inflammation and immune regulation. J Physiol Pharmacol. PMID 14726604
- Arbogast S et al. (2009) Oxidative stress in SEPN1-related myopathy: from pathophysiology to treatment. Ann Neurol. PMID 19557870
- Herbert V (1988) Vitamin B-12: plant sources, requirements, and assay. Am J Clin Nutr. PMID 3046314
- Brigelius-Flohé R (1999) Tissue-specific functions of individual glutathione peroxidases. Free Radic Biol Med. PMID 10569628
- Whanger PD (2000) Selenoprotein W: a review. Cell Mol Life Sci. PMID 11215511
- Hasan UA et al. (2007) Cell proliferation and survival induced by Toll-like receptors is antagonized by type I IFNs. Proc Natl Acad Sci U S A. PMID 17463087
- Esmon CT (2000) Does inflammation contribute to thrombotic events? Haemostasis. PMID 11251339
- Cuebas DA et al. (2002) The role of alpha-methylacyl-CoA racemase in bile acid synthesis. Biochem J. PMID 11964182
- Al-Obaidi MK et al. (2000) Relationships between homocysteine, factor VIIa, and thrombin generation in acute coronary syndromes. Circulation. PMID 10653827
- Neumann D et al. (2007) The death domain of IRAK-1: an oligomerization domain mediating interactions with MyD88, Tollip, IRAK-1, and IRAK-4. Biochem Biophys Res Commun. PMID 17276401
- Bailey JM et al. (1983) Characterization of 11-HETE and 15-HETE, together with prostacyclin, as major products of the cyclooxygenase pathway in cultured rat aorta smooth muscle cells. J Lipid Res. PMID 6418841
- Klebanoff SJ (2005) Myeloperoxidase: friend and foe. J Leukoc Biol. PMID 15689384
- Bender DA (1982) Biochemistry of tryptophan in health and disease. Mol Aspects Med. PMID 6371429
- Laden BP et al. (2000) Cloning, heterologous expression, and enzymological characterization of human squalene monooxygenase. Arch Biochem Biophys. PMID 10666321
- Baker CH et al. (1995) Molecular cloning of the human gene encoding lanosterol synthase from a liver cDNA library. Biochem Biophys Res Commun. PMID 7639730
- Chatterjee S et al. (1987) UDPgalactose:glucosylceramide beta 1----4-galactosyltransferase activity in human proximal tubular cells from normal and familial hypercholesterolemic homozygotes. Biochim Biophys Acta. PMID 3099851
- Karthikeyan S et al. (2003) Ligand binding-induced conformational changes in riboflavin kinase: structural basis for the ordered mechanism. Biochemistry. PMID 14580199
- Cali JJ et al. (1991) Characterization of human sterol 27-hydroxylase. A mitochondrial cytochrome P-450 that catalyzes multiple oxidation reaction in bile acid biosynthesis. J Biol Chem. PMID 1708392
- Kalpakcioglu B et al. (2008) The interrelation of glutathione reductase, catalase, glutathione peroxidase, superoxide dismutase, and glucose-6-phosphate in the pathogenesis of rheumatoid arthritis. Clin Rheumatol. PMID 17912575
- Schnurr K et al. (1996) The selenoenzyme phospholipid hydroperoxide glutathione peroxidase controls the activity of the 15-lipoxygenase with complex substrates and preserves the specificity of the oxygenation products. J Biol Chem. PMID 8617728
- Penning TM et al. (2004) Structure-function of human 3 alpha-hydroxysteroid dehydrogenases: genes and proteins. Mol Cell Endocrinol. PMID 15026176
- Li YC et al. (2008) Structures of prostacyclin synthase and its complexes with substrate analog and inhibitor reveal a ligand-specific heme conformation change. J Biol Chem. PMID 18032380
- Shchedrina VA et al. (2009) Structure-function relationships, physiological roles and evolution of mammalian ER-resident selenoproteins. Antioxid Redox Signal. PMID 19747065
- Abello N et al. (2009) Protein tyrosine nitration: selectivity, physicochemical and biological consequences, denitration, and proteomics methods for the identification of tyrosine-nitrated proteins. J Proteome Res. PMID 19415921
- Gautier G et al. (2005) A type I interferon autocrine-paracrine loop is involved in Toll-like receptor-induced interleukin-12p70 secretion by dendritic cells. J Exp Med. PMID 15851485
- Lykidis A et al. (1997) The role of CDP-diacylglycerol synthetase and phosphatidylinositol synthase activity levels in the regulation of cellular phosphatidylinositol content. J Biol Chem. PMID 9407135
- Huerta C et al. (2009) Structure and mechanism of a eukaryotic FMN adenylyltransferase. J Mol Biol. PMID 19375431
- Whanger PD (2009) Selenoprotein expression and function-Selenoprotein W. Biochim Biophys Acta. PMID 19464347
- Betsholtz IH et al. (1995) Cytochrome P450 CYP27-catalyzed oxidation of C27-steroid into C27-acid. J Steroid Biochem Mol Biol. PMID 7577714
- Moreno JJ (2009) New aspects of the role of hydroxyeicosatetraenoic acids in cell growth and cancer development. Biochem Pharmacol. PMID 18761324
- Lykidis A et al. (2001) Overexpression of a mammalian ethanolamine-specific kinase accelerates the CDP-ethanolamine pathway. J Biol Chem. PMID 11044454
- Whitaker MO et al. (1979) Triene prostaglandins: prostaglandin D3 and icosapentaenoic acid as potential antithrombotic substances. Proc Natl Acad Sci U S A. PMID 230492
- Guimarães MJ et al. (1996) Identification of a novel selD homolog from eukaryotes, bacteria, and archaea: is there an autoregulatory mechanism in selenocysteine metabolism? Proc Natl Acad Sci U S A. PMID 8986768
- May JM et al. (1997) Reduction of dehydroascorbate to ascorbate by the selenoenzyme thioredoxin reductase. J Biol Chem. PMID 9278416
- Adams RL et al. (2009) Review article: Coagulation cascade and therapeutics update: relevance to nephrology. Part 1: Overview of coagulation, thrombophilias and history of anticoagulants. Nephrology (Carlton). PMID 19674315
- Murakami M et al. (2002) Prostaglandin E synthase. Prostaglandins Other Lipid Mediat. PMID 12432931
- Kryukov GV et al. (2003) Characterization of mammalian selenoproteomes. Science. PMID 12775843
- Baumruker T et al. (2005) The role of sphingosine and ceramide kinases in inflammatory responses. Immunol Lett. PMID 15585321
- Molnár I et al. (2002) Inhibition of type 2,5'-deiodinase by tumor necrosis factor alpha, interleukin-6 and interferon gamma in human thyroid tissue. Immunol Lett. PMID 11716958
- Verrax J et al. (2008) The controversial place of vitamin C in cancer treatment. Biochem Pharmacol. PMID 18938145
- Bleys J et al. (2007) Serum selenium and diabetes in U.S. adults. Diabetes Care. PMID 17392543
- Nakamura MT et al. (2004) Structure, function, and dietary regulation of delta6, delta5, and delta9 desaturases. Annu Rev Nutr. PMID 15189125
- Setty BN et al. (1985) Formation of 11-hydroxyeicosatetraenoic acid and 15-hydroxyeicosatetraenoic acid in human umbilical arteries is catalyzed by cyclooxygenase. Biochim Biophys Acta. PMID 3918580
- Izzo AA et al. (2009) Basal and Fasting/Refeeding-regulated Tissue Levels of Endogenous PPAR-alpha Ligands in Zucker Rats. Obesity (Silver Spring). PMID 19521349
- Evans P et al. (1999) Free radicals and hearing. Cause, consequence, and criteria. Ann N Y Acad Sci. PMID 10842581
- Leonard S et al. (1986) Localization of the gene encoding 3-hydroxy-3-methylglutaryl-coenzyme A synthase to human chromosome 5. Proc Natl Acad Sci U S A. PMID 2870496
- Aksoy E et al. (2005) Inhibition of phosphoinositide 3-kinase enhances TRIF-dependent NF-kappa B activation and IFN-beta synthesis downstream of Toll-like receptor 3 and 4. Eur J Immunol. PMID 15940673
- Goldstein JL et al. (1973) Familial hypercholesterolemia: identification of a defect in the regulation of 3-hydroxy-3-methylglutaryl coenzyme A reductase activity associated with overproduction of cholesterol. Proc Natl Acad Sci U S A. PMID 4355366
- Deo AK et al. (2008) Identification of human hepatic cytochrome p450 enzymes involved in the biotransformation of cholic and chenodeoxycholic acid. Drug Metab Dispos. PMID 18583509
- Labunskyy VM et al. (2007) The Sep15 protein family: roles in disulfide bond formation and quality control in the endoplasmic reticulum. IUBMB Life. PMID 17365173
- Sakurai T et al. (1996) Phospholipase A(2) activity in non-glycated and glycated low density lipoproteins. Biochim Biophys Acta. PMID 8652655
- Maccarrone M et al. (2001) Vitamin E suppresses 5-lipoxygenase-mediated oxidative stress in peripheral blood mononuclear cells of hemodialysis patients regardless of administration route. Am J Kidney Dis. PMID 11325678
- Horrobin DF (1993) Fatty acid metabolism in health and disease: the role of delta-6-desaturase. Am J Clin Nutr. PMID 8386433
- Guan ZZ et al. (1999) Activity of phosphatidylethanolamine-N-methyltransferase in brain affected by Alzheimer's disease. Neurochem Int. PMID 10100195
- Bohnenkamp HR et al. (2007) Synergism of Toll-like receptor-induced interleukin-12p70 secretion by monocyte-derived dendritic cells is mediated through p38 MAPK and lowers the threshold of T-helper cell type 1 responses. Cell Immunol. PMID 17927969
- Helgerud P et al. (1981) Acyl-CoA:cholesterol acyltransferase in human small intestine: its activity and some properties of the enzymic reaction. J Lipid Res. PMID 6113262
- Arnér ES et al. (1996) Efficient reduction of lipoamide and lipoic acid by mammalian thioredoxin reductase. Biochem Biophys Res Commun. PMID 8769129
- Ahlberg J et al. (1979) Hepatic cholesterol metabolism in normo- and hyperlipidemic patients with cholesterol gallstones. J Lipid Res. PMID 374662
- Burk RF et al. (2003) Selenoprotein metabolism and function: evidence for more than one function for selenoprotein P. J Nutr. PMID 12730456
- Edmondson DE et al. (2001) The covalent FAD of monoamine oxidase: structural and functional role and mechanism of the flavinylation reaction. Antioxid Redox Signal. PMID 11761328
- Joensen AM et al. (2009) Dietary intake of total marine n-3 polyunsaturated fatty acids, eicosapentaenoic acid, docosahexaenoic acid and docosapentaenoic acid and the risk of acute coronary syndrome - a cohort study. Br J Nutr. PMID 19825219
- Karpe F et al. (2007) Removal of triacylglycerols from chylomicrons and VLDL by capillary beds: the basis of lipoprotein remnant formation. Biochem Soc Trans. PMID 17511631
- Inoue T et al. (2003) Mechanism of metal activation of human hematopoietic prostaglandin D synthase. Nat Struct Biol. PMID 12627223
- Momoi T et al. (1982) Substrate-specificities of acid and alkaline ceramidases in fibroblasts from patients with Farber disease and controls. Biochem J. PMID 6814427
- Engels F et al. (1998) Pharmacological inhibition of leukotriene actions. Pharm World Sci. PMID 9584338
- Youssef D et al. (2008) Fructosamine--an underutilized tool in diabetes management: case report and literature review. Tenn Med. PMID 19024248
- Scheurig AC et al. (2008) Association between the intake of vitamins and trace elements from supplements and C-reactive protein: results of the MONICA/KORA Augsburg study. Eur J Clin Nutr. PMID 17311055
- Matsukura S et al. (2006) Synthetic double-stranded RNA induces multiple genes related to inflammation through Toll-like receptor 3 depending on NF-kappaB and/or IRF-3 in airway epithelial cells. Clin Exp Allergy. PMID 16911361
- Nava VE et al. (2000) Functional characterization of human sphingosine kinase-1. FEBS Lett. PMID 10802064
- Hammarström S (1983) Leukotrienes. Annu Rev Biochem. PMID 6311078
- Okuma M et al. (1973) Enzymic studies on phosphatidic acid synthesis in human platelets. Blood. PMID 4690137
- Remoli ME et al. (2007) NF-{kappa}B is required for STAT-4 expression during dendritic cell maturation. J Leukoc Biol. PMID 17046972
- Stoffel W et al. (1968) Metabolism of sphingosine bases. 8. Distribution, isolation and properties of D-3-oxosphinganine reductase. Stereospecificity of the NADPH-dependent reaction of 3-oxodihydrospingosine (2-amino-1-hydroxyoctadecane-3-one). Hoppe Seylers Z Physiol Chem. PMID 4387676
- Taki T et al. (1981) Phospholipase D from rat brain. Methods Enzymol. PMID 7278682
- Schaap D et al. (1990) Purification, cDNA-cloning and expression of human diacylglycerol kinase. FEBS Lett. PMID 2175712
- Hussein O et al. (1997) Dietary selenium increases cellular glutathione peroxidase activity and reduces the enhanced susceptibility to lipid peroxidation of plasma and low-density lipoprotein in kidney transplant recipients. Transplantation. PMID 9075838
- Nitahara Y et al. (1999) Purification and characterization of rat sterol 14-demethylase P450 (CYP51) expressed in Escherichia coli. J Biochem. PMID 10544287
- Bose R et al. (2000) Measurement of ceramide synthase activity. Methods Enzymol. PMID 10914032
- Schöneich C (2005) Methionine oxidation by reactive oxygen species: reaction mechanisms and relevance to Alzheimer's disease. Biochim Biophys Acta. PMID 15680219
- Magni G et al. (2004) Enzymology of NAD+ homeostasis in man. Cell Mol Life Sci. PMID 14704851
- Cheng JB et al. (2003) Molecular genetics of 3beta-hydroxy-Delta5-C27-steroid oxidoreductase deficiency in 16 patients with loss of bile acid synthesis and liver disease. J Clin Endocrinol Metab. PMID 12679481
- Schäfer M et al. (2008) Oxidative stress in normal and impaired wound repair. Pharmacol Res. PMID 18617006
- Spassieva S et al. (2006) Necessary role for the Lag1p motif in (dihydro)ceramide synthase activity. J Biol Chem. PMID 16951403
- Sneddon AA et al. (2003) Regulation of selenoprotein GPx4 expression and activity in human endothelial cells by fatty acids, cytokines and antioxidants. Atherosclerosis. PMID 14642406
- Anderson ME et al. (1982) Interconversion of leukotrienes catalyzed by purified gamma-glutamyl transpeptidase: concomitant formation of leukotriene D4 and gamma-glutamyl amino acids. Proc Natl Acad Sci U S A. PMID 6122208
- Chen Y et al. (1998) Expression and characterization of human group V phospholipase A2. Biochim Biophys Acta. PMID 9767110
- McCay PB (1985) Vitamin E: interactions with free radicals and ascorbate. Annu Rev Nutr. PMID 2992548
- Jackowski S et al. (2005) CTP: Phosphocholine cytidylyltransferase: paving the way from gene to membrane. J Biol Chem. PMID 15536089
- Barth E et al. (2007) Glucose metabolism and catecholamines. Crit Care Med. PMID 17713401